# Amino acid metabolism > amino acid racemization > PLP-dependent serine racemase

Organism: Aegilops tauschii
Source: MapMan bin assignment (PLAZA 5.0)

Genes assigned to this bin (1):
- AET2Gv20910600

Identifier: 4.3.1
Parent bin: Amino acid metabolism > amino acid racemization
